Peptidoglycan biosynthesis - Pseudoxanthomonas sp. SE1
KEGG pathway psse00550
Organism: Pseudoxanthomonas sp. SE1 (Prokaryotes > Bacteria > other Gammaproteobacteria > Pseudoxanthomonas)
Genes are placed on KEGG's reference pathway by orthology. The organism may not use every step.
Only part of this genome's gene assignments is listed here.
Class: Metabolism > Glycan biosynthesis and metabolism

[Reactions]
UDP-N-acetyl-alpha-D-glucosamine => UDP-N-acetyl-3-(1-carboxyvinyl)-D-glucosamine. Phosphoenolpyruvate + UDP-N-acetyl-alpha-D-glucosamine <=> UDP-N-acetyl-3-(1-carboxyvinyl)-D-glucosamine + Orthophosphate (R00660, EC 2.5.1.7). Catalysed by UDP-N-acetylglucosamine 1-carboxyvinyltransferase: murA (OY559_04465).
UDP-N-acetyl-3-(1-carboxyvinyl)-D-glucosamine => UDP-N-acetylmuramate. UDP-N-acetylmuramate + NAD+ <=> UDP-N-acetyl-3-(1-carboxyvinyl)-D-glucosamine + NADH + H+ (R03191, EC 1.3.1.98). Catalysed by UDP-N-acetylmuramate dehydrogenase: murB (OY559_07745).
UDP-N-acetylmuramate => UDP-N-acetylmuramoyl-L-alanine. ATP + UDP-N-acetylmuramate + L-Alanine <=> ADP + Orthophosphate + UDP-N-acetylmuramoyl-L-alanine (R03193, EC 6.3.2.8). Catalysed by UDP-N-acetylmuramate--alanine ligase: murC (OY559_15850).
UDP-N-acetylmuramoyl-L-alanyl-gamma-D-glutamyl-L-lysine + D-Alanyl-D-alanine => UDPMurNAc(oyl-L-Ala-D-gamma-Glu-L-Lys-D-Ala-D-Ala). ATP + UDP-N-acetylmuramoyl-L-alanyl-gamma-D-glutamyl-L-lysine + D-Alanyl-D-alanine <=> ADP + Orthophosphate + UDPMurNAc(oyl-L-Ala-D-gamma-Glu-L-Lys-D-Ala-D-Ala) (R04573, EC 6.3.2.10). Catalysed by UDP-N-acetylmuramoyl-tripeptide--D-alanyl-D-alanine ligase: murF (OY559_15870).
UDPMurNAc(oyl-L-Ala-D-gamma-Glu-L-Lys-D-Ala-D-Ala) + di-trans,poly-cis-Undecaprenyl phosphate => MurAc(oyl-L-Ala-D-gamma-Glu-L-Lys-D-Ala-D-Ala)-diphospho-undecaprenol. UDPMurNAc(oyl-L-Ala-D-gamma-Glu-L-Lys-D-Ala-D-Ala) + di-trans,poly-cis-Undecaprenyl phosphate <=> UMP + MurAc(oyl-L-Ala-D-gamma-Glu-L-Lys-D-Ala-D-Ala)-diphospho-undecaprenol (R05629, EC 2.7.8.13). Catalysed by phospho-N-acetylmuramoyl-pentapeptide-transferase: mraY (OY559_15865).
MurAc(oyl-L-Ala-D-gamma-Glu-L-Lys-D-Ala-D-Ala)-diphospho-undecaprenol => Undecaprenyl-diphospho-N-acetylmuramoyl-(N-acetylglucosamine)-L-alanyl-gamma-D-glutamyl-L-lysyl-D-alanyl-D-alanine. MurAc(oyl-L-Ala-D-gamma-Glu-L-Lys-D-Ala-D-Ala)-diphospho-undecaprenol + UDP-N-acetyl-alpha-D-glucosamine <=> Undecaprenyl-diphospho-N-acetylmuramoyl-(N-acetylglucosamine)-L-alanyl-gamma-D-glutamyl-L-lysyl-D-alanyl-D-alanine + UDP (R05662, EC 2.4.1.227). Catalysed by UDP-N-acetylglucosamine--N-acetylmuramyl-(pentapeptide) pyrophosphoryl-undecaprenol N-acetylglucosamine transferase: murG (OY559_15855).
UDP-N-acetylmuramoyl-L-alanyl-D-glutamate => UDP-N-acetylmuramoyl-L-alanyl-gamma-D-glutamyl-meso-2,6-diaminopimelate. ATP + UDP-N-acetylmuramoyl-L-alanyl-D-glutamate + meso-2,6-Diaminoheptanedioate <=> ADP + Orthophosphate + UDP-N-acetylmuramoyl-L-alanyl-gamma-D-glutamyl-meso-2,6-diaminopimelate (R02788, EC 6.3.2.13). Catalysed by UDP-N-acetylmuramoyl-L-alanyl-D-glutamate--2,6-diaminopimelate ligase: OY559_15875.
UDP-N-acetylmuramoyl-L-alanyl-gamma-D-glutamyl-meso-2,6-diaminopimelate + D-Alanyl-D-alanine => UDP-N-acetylmuramoyl-L-alanyl-D-glutamyl-6-carboxy-L-lysyl-D-alanyl-D-alanine. ATP + UDP-N-acetylmuramoyl-L-alanyl-gamma-D-glutamyl-meso-2,6-diaminopimelate + D-Alanyl-D-alanine <=> ADP + Orthophosphate + UDP-N-acetylmuramoyl-L-alanyl-D-glutamyl-6-carboxy-L-lysyl-D-alanyl-D-alanine (R04617, EC 6.3.2.10). Catalysed by UDP-N-acetylmuramoyl-tripeptide--D-alanyl-D-alanine ligase: murF.
UDP-N-acetylmuramoyl-L-alanyl-D-glutamyl-6-carboxy-L-lysyl-D-alanyl-D-alanine + di-trans,poly-cis-Undecaprenyl phosphate => Undecaprenyl-diphospho-N-acetylmuramoyl-L-alanyl-D-glutamyl-meso-2,6-diaminopimeloyl-D-alanyl-D-alanine. UDP-N-acetylmuramoyl-L-alanyl-D-glutamyl-6-carboxy-L-lysyl-D-alanyl-D-alanine + di-trans,poly-cis-Undecaprenyl phosphate <=> UMP + Undecaprenyl-diphospho-N-acetylmuramoyl-L-alanyl-D-glutamyl-meso-2,6-diaminopimeloyl-D-alanyl-D-alanine (R05630, EC 2.7.8.13). Catalysed by phospho-N-acetylmuramoyl-pentapeptide-transferase: mraY.
Undecaprenyl-diphospho-N-acetylmuramoyl-L-alanyl-D-glutamyl-meso-2,6-diaminopimeloyl-D-alanyl-D-alanine => Undecaprenyl-diphospho-N-acetylmuramoyl-(N-acetylglucosamine)-L-alanyl-D-glutamyl-meso-2,6-diaminopimeloyl-D-alanyl-D-alanine. Undecaprenyl-diphospho-N-acetylmuramoyl-L-alanyl-D-glutamyl-meso-2,6-diaminopimeloyl-D-alanyl-D-alanine + UDP-N-acetyl-alpha-D-glucosamine <=> Undecaprenyl-diphospho-N-acetylmuramoyl-(N-acetylglucosamine)-L-alanyl-D-glutamyl-meso-2,6-diaminopimeloyl-D-alanyl-D-alanine + UDP (R05032, EC 2.4.1.227). Catalysed by UDP-N-acetylglucosamine--N-acetylmuramyl-(pentapeptide) pyrophosphoryl-undecaprenol N-acetylglucosamine transferase: murG.
UDP-N-acetylmuramoyl-L-alanine => UDP-N-acetyl-alpha-D-muramoyl-L-alanyl-L-glutamate. ATP + UDP-N-acetylmuramoyl-L-alanine + L-Glutamate <=> ADP + Orthophosphate + UDP-N-acetyl-alpha-D-muramoyl-L-alanyl-L-glutamate (R12272, EC 6.3.2.53). Catalysed by UDP-N-acetylmuramoyl-L-alanine---L-glutamate ligase: murD (OY559_04755).
UDP-N-acetyl-alpha-D-muramoyl-L-alanyl-L-glutamate => UDP-N-acetylmuramoyl-L-alanyl-D-glutamate. ATP + UDP-N-acetyl-alpha-D-muramoyl-L-alanyl-L-glutamate + H2O <=> AMP + Diphosphate + UDP-N-acetylmuramoyl-L-alanyl-D-glutamate (R12271, EC 5.1.1.23). Catalysed by UDP-N-acetyl-alpha-D-muramoyl-L-alanyl-L-glutamate epimerase: murL (OY559_04750).
UDP-N-acetyl-3-(1-carboxyvinyl)-D-glucosamine => UDP-N-acetylmuramate. UDP-N-acetylmuramate + NADP+ <=> UDP-N-acetyl-3-(1-carboxyvinyl)-D-glucosamine + NADPH + H+ (R03192, EC 1.3.1.98). Catalysed by UDP-N-acetylmuramate dehydrogenase: murB.
D-Alanine <=> D-Alanyl-D-alanine. ATP + 2 D-Alanine <=> ADP + Orthophosphate + D-Alanyl-D-alanine (R01150, EC 6.3.2.4). Catalysed by D-alanine-D-alanine ligase: OY559_15845.
trans,trans-Farnesyl diphosphate => di-trans,poly-cis-Undecaprenyl diphosphate. trans,trans-Farnesyl diphosphate + 8 Isopentenyl diphosphate <=> di-trans,poly-cis-Undecaprenyl diphosphate + 8 Diphosphate (R06447, EC 2.5.1.31). Catalysed by undecaprenyl diphosphate synthase: uppS (OY559_05600).
di-trans,poly-cis-Undecaprenyl diphosphate => di-trans,poly-cis-Undecaprenyl phosphate. di-trans,poly-cis-Undecaprenyl diphosphate + H2O <=> di-trans,poly-cis-Undecaprenyl phosphate + Orthophosphate (R05627, EC 3.6.1.27). Catalysed by undecaprenyl-diphosphatase: OY559_00700; undecaprenyl-diphosphatase: OY559_06395.

[Other genes on the map]
ftsW (OY559_15860): (GenBank) putative lipid II flippase FtsW [K03588; EC 2.4.99.28]
mtgA (OY559_04140): (GenBank) monofunctional biosynthetic peptidoglycan transglycosylase [K03814; EC 2.4.99.28]
mrcB (OY559_15470): (GenBank) penicillin-binding protein 1B [K05365; EC 2.4.99.28, 3.4.16.4]
OY559_16300: penicillin-binding protein 1A [K05366; EC 2.4.99.28, 3.4.16.4]
pbpC (OY559_11890): (GenBank) penicillin-binding protein 1C [K05367; EC 2.4.99.28]
rodA (OY559_02510): (GenBank) rod shape-determining protein RodA [K05837; EC 2.4.99.28]
OY559_06070: D-alanyl-D-alanine carboxypeptidase family protein [K07260; EC 3.4.17.14]
